Pathway: RNA polymerase - Brevipalpus obovatus
KEGG pathway bobo03020
Organism: Brevipalpus obovatus (Eukaryotes > Animals > other Arthropods > Chelicerates)
Projected from a reference pathway through KEGG orthologs, so not all of it need apply to this organism.
Only part of this genome's gene assignments is listed here.
Class: Genetic Information Processing > Transcription

[Genes]
Polr2L (141855163): DNA-directed RNA polymerases I, II, and III subunit RPABC5 [K03007]
Polr2E (141850167): DNA-directed RNA polymerases I, II, and III subunit RPABC1 [K03013]
Polr2F (141849487): DNA-directed RNA polymerases I, II, and III subunit RPABC2 [K03014]
Polr3H (141851111): DNA-directed RNA polymerase III subunit RPC8 [K03022]
